Acetyl-CoA biosynthesis in Saccharothrix violaceirubra

Class: Metabolic intermediate biosynthesis. Proteins placed by automatic annotation (unreviewed entries).

Sub-pathway: acetyl-CoA from acetate
Step 1 of 2: acetate kinase (EC 2.7.2.1). Genes: ackA (F4559_003137, A0A7W7WWN2)
  acetate + ATP = acetyl phosphate + ADP [RHEA:11352]
